urate conversion to allantoin II

Organism: Musa acuminata
Source: BananaCyc enzyme list, placed on PMN pathways by enzyme name (computationally predicted pathway/genome database)

Steps:
1. urate + NADH + H+ + dioxygen => (S)-5-hydroxyisourate + NAD+ + H2O (EC 1.14.13.113; RXN-11186)
   enzyme: FAD-dependent urate hydroxylase, encoded by MA07_G03980, MA00_G02240
2. (S)-5-hydroxyisourate + H2O => (S)-2-oxo-4-hydroxy-4-carboxy-5-ureidoimidazoline + H+ (EC 3.5.2.17; 3.5.2.17-RXN)
   enzyme: 5-hydroxyisourate hydrolase, encoded by MA05_G13830, MA05_G13850, MA04_G19680
3. H+ + (S)-2-oxo-4-hydroxy-4-carboxy-5-ureidoimidazoline => (S)-(+)-allantoin + CO2 (EC 4.1.1.97; RXN-6201)
   enzyme: 5-hydroxy-2-oxo-4-ureido-2,5-dihydro-1H imidazole-5-carboxylate decarboxylase, encoded by MA05_G13830, MA05_G13850, MA04_G19680

Genes (5): MA07_G03980, MA00_G02240, MA05_G13830, MA05_G13850, MA04_G19680

Identifier: PWY-7394
Pathway class: Urate Degradation
Linked pathways: (S)-(+)-allantoin -> Allantoin Degradation
Evidence in the reference record: computational

Summary (from the reference record of this pathway):
Summary from MetaCyc:

The purine degradation pathway plays an important role in nitrogen metabolism in most organisms. The final product of de novo purine biosynthesis, IMP, is degraded through sequential enzymatic steps into urate, which contains a high level of nitrogen [PMID 11891236] (see purine nucleotides degradation II (aerobic)). In most organisms, including some bacteria, plants, and certain animals, urate is metabolized via a common pathway, producing the stereospecific form (S)-(+)-allantoin as the final product [PMID 16317038]. Some organisms that are not able to degrade urate include humans, apes, birds and reptiles [PMID 16462750].

It has previously been thought that allantoin is formed from urate in a single step, catalyzed by urate oxidase. However, it is now established that the process involves three different enzymes [PMID 16462750]. In the first step of the pathway urate is oxidized to (S)-5-hydroxyisourate. There are four analogous types of urate hydroxylase enzymes, all of which hydroxylate urate to (S)-5-hydroxyisourate. The first type, encoded by the G-10284 gene, was discovered in Glycine max [PMID 16593585]. The other three types are represented by the HpxO from Klebsiella pneumoniae [PMID 19260710], HpyO from Xanthomonas campestris [PMID 23760935], and PuuD from Agrobacterium tumefaciens [PMID 26349049].

(S)-5-hydroxyisourate is relatively unstable, and indeed decomposes in vitro to yield allantoin. However, this spontaneous reaction is unlikely to be physiologically relevant, because spontaneous decomposition yields racemic allantoin, while organisms contain mostly the (S)-(+)-allantoin enantiomer.

An enzyme that catalyzes the hydrolysis of the N1-C6 bond of (S)-5-hydroxyisourate, forming (S)-2-oxo-4-hydroxy-4-carboxy-5-ureidoimidazoline, has been discovered and isolated from Glycine max [PMID 10567345]. An enzyme that catalyzes the decarboxylation of (S)-2-oxo-4-hydroxy-4-carboxy-5-ureidoimidazoline to (S)-(+)-allantoin was first discovered in mouse [PMID 16462750] and eventually purified from Klebsiella pneumoniae [PMID 20826786].
